Organism: Jatropha curcas

Inferred computationally, by protein orthology, from the curated rice pathway; names of forms and residue numbers follow that pathway's proteins.

Steps in order:

Reaction 1: glutathione peroxidase
Inputs: H2O2 + 2 GSH
Outputs: GSSG + 2 H2O
Compartment: cytosol
Enzyme or catalyst: Glutathione peroxidase., glutathione peroxidase activity (EC 1.11.1.9)
Where:
  GSH = glutathionate(1-)
  GSSG = glutathione disulfide(2-)
  Glutathione peroxidase. = any of JcCA0312381.20, JcCA0311301.40, JcCB0029801.10
Next: step 2

Reaction 2: Glutathione-disulfide reductase
Inputs: GSSG + NADPH + H+
Outputs: 2 GSH + NADP+
Compartment: cytosol
Enzyme or catalyst: Glutathione-disulfide reductase., glutathione-disulfide reductase (NADPH) activity (EC 1.8.1.7)
Where:
  Glutathione-disulfide reductase. = any of JcCB0111071.10, JcCB0114351.10
Next: step 1

Participating genes (5): JcCA0311301.40, JcCA0312381.20, JcCB0029801.10, JcCB0111071.10, JcCB0114351.10

These steps make up the pathway: Glutathione redox reactions I
Plant Reactome R-JCU-1119437

Parent pathway: Cofactor biosyntheses